AGORA2 Selenomonas flueggei ATCC 43531: Pyruvate metabolism
Organism: Selenomonas flueggei ATCC 43531
15 reactions and 13 genes.

1. aldehyde dehydrogenase (aminoacetaldehyde, nad[c]), EC 1.2.1.3
   Aminoacetaldehyde + Water + Nicotinamide adenine dinucleotide <-> Glycine + 2 proton + Nicotinamide adenine dinucleotide - reduced  (cytosol)
   Genes: HMPREF0908_RS06175
   MetaNetX MNXR27865

2. alcohol dehydrogenase (butanol), EC 1.1.1.-
   butanol + Nicotinamide adenine dinucleotide <-> Butanal + proton + Nicotinamide adenine dinucleotide - reduced  (cytosol)
   Genes: unknown gene and HMPREF0908_RS07120
   MetaNetX MNXR15352

3. Dihydroxyacetone phosphotransferase, EC 2.7.1.121
   glycerone + Phosphoenolpyruvate -> Dihydroxyacetone phosphate + Pyruvate  (cytosol)
   Genes: HMPREF0908_RS03870 or HMPREF0908_RS03870 or (HMPREF0908_RS06565 or HMPREF0908_RS08770)
   MetaNetX MNXR1539

4. D-Lactate Dehydrogenase, EC 1.1.1.28
   D-lactate + Nicotinamide adenine dinucleotide <-> proton + Nicotinamide adenine dinucleotide - reduced + Pyruvate  (cytosol)
   Rhea 16372; KEGG R00704; MetaNetX MNXR101037

5. pyruvate formate lyase, EC 2.3.1.54
   Coenzyme A + Pyruvate -> Acetyl-CoA + Formate  (cytosol)
   Genes: HMPREF0908_RS04560 or HMPREF0908_RS04555
   MetaNetX MNXR4175

6. Acetyl-CoA:carbon-dioxide ligase (ADP-forming), EC 6.4.1.2
   Acetyl-CoA + Carboxybiotin-carboxyl-carrier protein -> Holocarboxylase (biotin covalent bound to Lys residue of apoC) + Malonyl-CoA  (cytosol)
   Genes: HMPREF0908_RS04320 and HMPREF0908_RS04320
   MetaNetX MNXR48676

7. Pyruvate-flavodoxin oxidoreductase (EC 1.2.7.-), EC 1.2.7.1
   Acetyl-CoA + Carbon dioxide + Reduced ferredoxin <-> Coenzyme A + Oxidized ferredoxin + proton + Pyruvate  (cytosol)
   Genes: HMPREF0908_RS09875
   MetaNetX MNXR84837

8. phosphotransacetylase, EC 2.3.1.8
   Acetyl-CoA + hydrogenphosphate <-> Acetyl phosphate + Coenzyme A  (cytosol)
   MetaNetX MNXR4502

9. acetate kinase, EC 2.7.2.1
   Acetate + ATP <-> Acetyl phosphate + ADP  (cytosol)
   MetaNetX MNXR390

10. acylphosphatase (2), EC 3.6.1.7
   Acetyl phosphate + Water -> Acetate + proton + hydrogenphosphate  (cytosol)
   Genes: HMPREF0908_RS00840
   MetaNetX MNXR461

11. Lactoylglutathione Lyase, EC 4.4.1.5
   Reduced glutathione + methylglyoxal -> (R)-S-lactoylglutathionate(1-)  (cytosol)
   Genes: HMPREF0908_RS02250
   Rhea 19072; KEGG R02530; MetaNetX MNXR100355

12. L-Lactate dehydrogenase, irreversible
   2 Ferricytochrome c + L-lactate -> 2 Ferrocytochrome C + 2 proton + Pyruvate  (cytosol)
   Genes: HMPREF0908_RS05955

13. L-Lactate dehydrogenase (ubiquinone), EC 1.1.2.3
   L-lactate + Ubiquinone-8 -> Pyruvate + Ubiquinol-8  (cytosol)
   Genes: HMPREF0908_RS05955
   MetaNetX MNXR55668

14. L-Lactate dehydrogenase (menaquinone), EC 1.1.2.3
   L-lactate + Menaquinone 8 -> Menaquinol 8 + Pyruvate  (cytosol)
   Genes: HMPREF0908_RS05955
   MetaNetX MNXR69304

15. Malic Enzyme (NADP), EC 1.1.1.40
   L-malate + Nicotinamide adenine dinucleotide phosphate -> Carbon dioxide + Nicotinamide adenine dinucleotide phosphate - reduced + Pyruvate  (cytosol)
   Genes: HMPREF0908_RS07085
   Rhea 18256; KEGG R00216; MetaNetX MNXR101443